A KEGG organism pathway
Organism: Limimaricola variabilis (Prokaryotes > Bacteria > Alphaproteobacteria > Limimaricola)
Genes are placed on KEGG's reference pathway by orthology. The organism may not use every step.

## Reaction sequence 1
1) Acetyl-[acyl-carrier protein] + Malonyl-[acyl-carrier protein] => Acetoacetyl-[acp]. Acetyl-[acyl-carrier protein] + Malonyl-[acyl-carrier protein] <=> Acetoacetyl-[acp] + CO2 + Acyl-carrier protein (R04355, EC 2.3.1.179, 2.3.1.41). Catalysed by 3-oxoacyl-[acyl-carrier-protein] synthase I: fabB (T8T21_15540); 3-oxoacyl-[acyl-carrier-protein] synthase II: fabF (T8T21_02770).
2) Acetoacetyl-[acp] <=> (3R)-3-Hydroxybutanoyl-[acyl-carrier protein]. (3R)-3-Hydroxybutanoyl-[acyl-carrier protein] + NADP+ <=> Acetoacetyl-[acp] + NADPH + H+ (R04533, EC 1.1.1.100). Catalysed by 3-oxoacyl-[acyl-carrier protein] reductase: T8T21_02600, fabG (T8T21_02755), T8T21_06235.
3) (3R)-3-Hydroxybutanoyl-[acyl-carrier protein] <=> But-2-enoyl-[acyl-carrier protein]. (3R)-3-Hydroxybutanoyl-[acyl-carrier protein] <=> But-2-enoyl-[acyl-carrier protein] + H2O (R04428, EC 4.2.1.59). Catalysed by 3-hydroxyacyl-[acyl-carrier protein] dehydratase / trans-2-decenoyl-[acyl-carrier protein] isomerase: fabA (T8T21_15545); 3-hydroxyacyl-[acyl-carrier-protein] dehydratase: fabZ (T8T21_04600).
4) But-2-enoyl-[acyl-carrier protein] <=> Butyryl-[acp]. Butyryl-[acp] + NAD+ <=> But-2-enoyl-[acyl-carrier protein] + NADH + H+ (R04429, EC 1.3.1.9). Catalysed by enoyl-[acyl-carrier protein] reductase I: T8T21_15535, fabI (T8T21_01315). Alternatively: Butyryl-[acp] + NADP+ <=> But-2-enoyl-[acyl-carrier protein] + NADPH + H+ (R04430, EC 1.3.1.10). Catalysed by enoyl-[acyl-carrier protein] reductase I: T8T21_15535, fabI.
5) Butyryl-[acp] + Malonyl-[acyl-carrier protein] => 3-Oxohexanoyl-[acp]. Butyryl-[acp] + Malonyl-[acyl-carrier protein] <=> 3-Oxohexanoyl-[acp] + CO2 + Acyl-carrier protein (R04952, EC 2.3.1.179, 2.3.1.41). Catalysed by 3-oxoacyl-[acyl-carrier-protein] synthase I: fabB; 3-oxoacyl-[acyl-carrier-protein] synthase II: fabF.
6) 3-Oxohexanoyl-[acp] <=> (3R)-3-Hydroxyhexanoyl-[acyl-carrier protein]. (3R)-3-Hydroxyhexanoyl-[acyl-carrier protein] + NADP+ <=> 3-Oxohexanoyl-[acp] + NADPH + H+ (R04953, EC 1.1.1.100). Catalysed by 3-oxoacyl-[acyl-carrier protein] reductase: T8T21_02600, fabG, T8T21_06235.
7) (3R)-3-Hydroxyhexanoyl-[acyl-carrier protein] <=> trans-Hex-2-enoyl-[acp]. (3R)-3-Hydroxyhexanoyl-[acyl-carrier protein] <=> trans-Hex-2-enoyl-[acp] + H2O (R04954, EC 4.2.1.59). Catalysed by 3-hydroxyacyl-[acyl-carrier protein] dehydratase / trans-2-decenoyl-[acyl-carrier protein] isomerase: fabA; 3-hydroxyacyl-[acyl-carrier-protein] dehydratase: fabZ.
8) trans-Hex-2-enoyl-[acp] <=> Hexanoyl-[acp]. Hexanoyl-[acp] + NAD+ <=> trans-Hex-2-enoyl-[acp] + NADH + H+ (R04955, EC 1.3.1.9). Catalysed by enoyl-[acyl-carrier protein] reductase I: T8T21_15535, fabI. Alternatively: Hexanoyl-[acp] + NADP+ <=> trans-Hex-2-enoyl-[acp] + NADPH + H+ (R04956, EC 1.3.1.10). Catalysed by enoyl-[acyl-carrier protein] reductase I: T8T21_15535, fabI.
9) Hexanoyl-[acp] + Malonyl-[acyl-carrier protein] => 3-Oxooctanoyl-[acp]. Hexanoyl-[acp] + Malonyl-[acyl-carrier protein] <=> 3-Oxooctanoyl-[acp] + CO2 + Acyl-carrier protein (R04957, EC 2.3.1.179, 2.3.1.41). Catalysed by 3-oxoacyl-[acyl-carrier-protein] synthase I: fabB; 3-oxoacyl-[acyl-carrier-protein] synthase II: fabF.
10) 3-Oxooctanoyl-[acp] <=> (3R)-3-Hydroxyoctanoyl-[acyl-carrier protein]. (3R)-3-Hydroxyoctanoyl-[acyl-carrier protein] + NADP+ <=> 3-Oxooctanoyl-[acp] + NADPH + H+ (R04536, EC 1.1.1.100). Catalysed by 3-oxoacyl-[acyl-carrier protein] reductase: T8T21_02600, fabG, T8T21_06235.
11) (3R)-3-Hydroxyoctanoyl-[acyl-carrier protein] <=> trans-Oct-2-enoyl-[acp]. (3R)-3-Hydroxyoctanoyl-[acyl-carrier protein] <=> trans-Oct-2-enoyl-[acp] + H2O (R04537, EC 4.2.1.59). Catalysed by 3-hydroxyacyl-[acyl-carrier protein] dehydratase / trans-2-decenoyl-[acyl-carrier protein] isomerase: fabA; 3-hydroxyacyl-[acyl-carrier-protein] dehydratase: fabZ.
12) trans-Oct-2-enoyl-[acp] <=> Octanoyl-[acp]. Octanoyl-[acp] + NAD+ <=> trans-Oct-2-enoyl-[acp] + NADH + H+ (R04958, EC 1.3.1.9). Catalysed by enoyl-[acyl-carrier protein] reductase I: T8T21_15535, fabI. Alternatively: Octanoyl-[acp] + NADP+ <=> trans-Oct-2-enoyl-[acp] + NADPH + H+ (R04959, EC 1.3.1.10). Catalysed by enoyl-[acyl-carrier protein] reductase I: T8T21_15535, fabI.
13) Octanoyl-[acp] + Malonyl-[acyl-carrier protein] => 3-Oxodecanoyl-[acp]. Octanoyl-[acp] + Malonyl-[acyl-carrier protein] <=> 3-Oxodecanoyl-[acp] + CO2 + Acyl-carrier protein (R04960, EC 2.3.1.179, 2.3.1.41). Catalysed by 3-oxoacyl-[acyl-carrier-protein] synthase I: fabB; 3-oxoacyl-[acyl-carrier-protein] synthase II: fabF.
14) 3-Oxodecanoyl-[acp] <=> (3R)-3-Hydroxydecanoyl-[acyl-carrier protein]. (3R)-3-Hydroxydecanoyl-[acyl-carrier protein] + NADP+ <=> 3-Oxodecanoyl-[acp] + NADPH (R04534, EC 1.1.1.100). Catalysed by 3-oxoacyl-[acyl-carrier protein] reductase: T8T21_02600, fabG, T8T21_06235.
15) (3R)-3-Hydroxydecanoyl-[acyl-carrier protein] <=> trans-Dec-2-enoyl-[acp]. (3R)-3-Hydroxydecanoyl-[acyl-carrier protein] <=> trans-Dec-2-enoyl-[acp] + H2O (R04535, EC 4.2.1.59). Catalysed by 3-hydroxyacyl-[acyl-carrier protein] dehydratase / trans-2-decenoyl-[acyl-carrier protein] isomerase: fabA; 3-hydroxyacyl-[acyl-carrier-protein] dehydratase: fabZ.
16) trans-Dec-2-enoyl-[acp] <=> Decanoyl-[acp]. Decanoyl-[acp] + NAD+ <=> trans-Dec-2-enoyl-[acp] + NADH + H+ (R04961, EC 1.3.1.9). Catalysed by enoyl-[acyl-carrier protein] reductase I: T8T21_15535, fabI. Alternatively: Decanoyl-[acp] + NADP+ <=> trans-Dec-2-enoyl-[acp] + NADPH + H+ (R04962, EC 1.3.1.10). Catalysed by enoyl-[acyl-carrier protein] reductase I: T8T21_15535, fabI.
17) Decanoyl-[acp] + Malonyl-[acyl-carrier protein] => 3-Oxododecanoyl-[acp]. Decanoyl-[acp] + Malonyl-[acyl-carrier protein] <=> 3-Oxododecanoyl-[acp] + CO2 + Acyl-carrier protein (R04963, EC 2.3.1.179, 2.3.1.41). Catalysed by 3-oxoacyl-[acyl-carrier-protein] synthase I: fabB; 3-oxoacyl-[acyl-carrier-protein] synthase II: fabF.
18) 3-Oxododecanoyl-[acp] <=> (3R)-3-Hydroxydodecanoyl-[acyl-carrier protein]. (3R)-3-Hydroxydodecanoyl-[acyl-carrier protein] + NADP+ <=> 3-Oxododecanoyl-[acp] + NADPH + H+ (R04964, EC 1.1.1.100). Catalysed by 3-oxoacyl-[acyl-carrier protein] reductase: T8T21_02600, fabG, T8T21_06235.
19) (3R)-3-Hydroxydodecanoyl-[acyl-carrier protein] <=> trans-Dodec-2-enoyl-[acp]. (3R)-3-Hydroxydodecanoyl-[acyl-carrier protein] <=> trans-Dodec-2-enoyl-[acp] + H2O (R04965, EC 4.2.1.59). Catalysed by 3-hydroxyacyl-[acyl-carrier protein] dehydratase / trans-2-decenoyl-[acyl-carrier protein] isomerase: fabA; 3-hydroxyacyl-[acyl-carrier-protein] dehydratase: fabZ.
20) trans-Dodec-2-enoyl-[acp] <=> Dodecanoyl-[acyl-carrier protein]. Dodecanoyl-[acyl-carrier protein] + NAD+ <=> trans-Dodec-2-enoyl-[acp] + NADH + H+ (R04724, EC 1.3.1.9). Catalysed by enoyl-[acyl-carrier protein] reductase I: T8T21_15535, fabI. Alternatively: Dodecanoyl-[acyl-carrier protein] + NADP+ <=> trans-Dodec-2-enoyl-[acp] + NADPH + H+ (R04725, EC 1.3.1.10). Catalysed by enoyl-[acyl-carrier protein] reductase I: T8T21_15535, fabI.
21) Dodecanoyl-[acyl-carrier protein] + Malonyl-[acyl-carrier protein] => 3-Oxotetradecanoyl-[acp]. Dodecanoyl-[acyl-carrier protein] + Malonyl-[acyl-carrier protein] <=> 3-Oxotetradecanoyl-[acp] + CO2 + Acyl-carrier protein (R04726, EC 2.3.1.179, 2.3.1.41). Catalysed by 3-oxoacyl-[acyl-carrier-protein] synthase I: fabB; 3-oxoacyl-[acyl-carrier-protein] synthase II: fabF.
22) 3-Oxotetradecanoyl-[acp] <=> (3R)-3-Hydroxytetradecanoyl-[acyl-carrier protein]. (3R)-3-Hydroxytetradecanoyl-[acyl-carrier protein] + NADP+ <=> 3-Oxotetradecanoyl-[acp] + NADPH + H+ (R04566, EC 1.1.1.100). Catalysed by 3-oxoacyl-[acyl-carrier protein] reductase: T8T21_02600, fabG, T8T21_06235.
23) (3R)-3-Hydroxytetradecanoyl-[acyl-carrier protein] <=> trans-Tetradec-2-enoyl-[acp]. (3R)-3-Hydroxytetradecanoyl-[acyl-carrier protein] <=> trans-Tetradec-2-enoyl-[acp] + H2O (R04568, EC 4.2.1.59). Catalysed by 3-hydroxyacyl-[acyl-carrier protein] dehydratase / trans-2-decenoyl-[acyl-carrier protein] isomerase: fabA; 3-hydroxyacyl-[acyl-carrier-protein] dehydratase: fabZ.
24) trans-Tetradec-2-enoyl-[acp] <=> Tetradecanoyl-[acp]. Tetradecanoyl-[acp] + NAD+ <=> trans-Tetradec-2-enoyl-[acp] + NADH + H+ (R04966, EC 1.3.1.9). Catalysed by enoyl-[acyl-carrier protein] reductase I: T8T21_15535, fabI. Alternatively: Tetradecanoyl-[acp] + NADP+ <=> trans-Tetradec-2-enoyl-[acp] + NADPH + H+ (R04967, EC 1.3.1.10). Catalysed by enoyl-[acyl-carrier protein] reductase I: T8T21_15535, fabI.
25) Tetradecanoyl-[acp] + Malonyl-[acyl-carrier protein] => 3-Oxohexadecanoyl-[acp]. Tetradecanoyl-[acp] + Malonyl-[acyl-carrier protein] <=> 3-Oxohexadecanoyl-[acp] + CO2 + Acyl-carrier protein (R04968, EC 2.3.1.179, 2.3.1.41). Catalysed by 3-oxoacyl-[acyl-carrier-protein] synthase I: fabB; 3-oxoacyl-[acyl-carrier-protein] synthase II: fabF.
26) 3-Oxohexadecanoyl-[acp] <=> (3R)-3-Hydroxypalmitoyl-[acyl-carrier protein]. (3R)-3-Hydroxypalmitoyl-[acyl-carrier protein] + NADP+ <=> 3-Oxohexadecanoyl-[acp] + NADPH + H+ (R04543, EC 1.1.1.100). Catalysed by 3-oxoacyl-[acyl-carrier protein] reductase: T8T21_02600, fabG, T8T21_06235.
27) (3R)-3-Hydroxypalmitoyl-[acyl-carrier protein] <=> trans-Hexadec-2-enoyl-[acp]. (3R)-3-Hydroxypalmitoyl-[acyl-carrier protein] <=> trans-Hexadec-2-enoyl-[acp] + H2O (R04544, EC 4.2.1.59). Catalysed by 3-hydroxyacyl-[acyl-carrier protein] dehydratase / trans-2-decenoyl-[acyl-carrier protein] isomerase: fabA; 3-hydroxyacyl-[acyl-carrier-protein] dehydratase: fabZ.
28) trans-Hexadec-2-enoyl-[acp] <=> Hexadecanoyl-[acp]. Hexadecanoyl-[acp] + NAD+ <=> trans-Hexadec-2-enoyl-[acp] + NADH + H+ (R04969, EC 1.3.1.9). Catalysed by enoyl-[acyl-carrier protein] reductase I: T8T21_15535, fabI. Alternatively: Hexadecanoyl-[acp] + NADP+ <=> trans-Hexadec-2-enoyl-[acp] + NADPH + H+ (R04970, EC 1.3.1.10). Catalysed by enoyl-[acyl-carrier protein] reductase I: T8T21_15535, fabI.

## Reaction sequence 2 (genes listed for only part of it)
1) Acetyl-CoA <=> Malonyl-CoA. ATP + Acetyl-CoA + HCO3- <=> ADP + Orthophosphate + Malonyl-CoA (R00742, EC 6.4.1.2). Catalysed by acetyl-CoA carboxylase, biotin carboxylase subunit: accC (T8T21_05920); acetyl-CoA carboxylase carboxyl transferase subunit alpha: T8T21_13035; acetyl-CoA carboxylase carboxyl transferase subunit beta: accD (T8T21_10395); acetyl-CoA carboxylase biotin carboxyl carrier protein: accB (T8T21_05915).
2) Malonyl-CoA => Malonyl-[acyl-carrier protein]. Malonyl-CoA + Acyl-carrier protein <=> CoA + Malonyl-[acyl-carrier protein] (R01626, EC 2.3.1.39). Catalysed by [acyl-carrier-protein] S-malonyltransferase: fabD (T8T21_02750).
3) From the substrate of step 1: Acetyl-CoA => Acetyl-[acyl-carrier protein]. Reaction R01624. No gene is listed for this step.
4) Acetyl-[acyl-carrier protein] + Malonyl-[acyl-carrier protein] => Acetoacetyl-[acp]. Reaction R04355 (fabB, fabF), as in step 1 of reaction sequence 1.
  Alternative to steps 3-4: Acetyl-CoA + Malonyl-[acyl-carrier protein] => Acetoacetyl-[acp]. Acetyl-CoA + Malonyl-[acyl-carrier protein] <=> Acetoacetyl-[acp] + CoA + CO2 (R10707, EC 2.3.1.180). Catalysed by 3-oxoacyl-[acyl-carrier-protein] synthase III: T8T21_03125.

## Further reactions
  Hexadecanoic acid => Palmitoyl-CoA. ATP + Hexadecanoic acid + CoA <=> AMP + Palmitoyl-CoA + Diphosphate (R01280, EC 6.2.1.3). Catalysed by long-chain-fatty-acid---CoA ligase: T8T21_09990.
  Acyl-[acyl-carrier protein] + Malonyl-[acyl-carrier protein] => 3-Oxoacyl-[acyl-carrier protein]. Acyl-[acyl-carrier protein] + Malonyl-[acyl-carrier protein] <=> 3-Oxoacyl-[acyl-carrier protein] + CO2 + Acyl-carrier protein (R02768, EC 2.3.1.179, 2.3.1.41). Catalysed by 3-oxoacyl-[acyl-carrier-protein] synthase I: fabB; 3-oxoacyl-[acyl-carrier-protein] synthase II: fabF.
  3-Oxoacyl-[acyl-carrier protein] <=> (3R)-3-Hydroxyacyl-[acyl-carrier protein]. (3R)-3-Hydroxyacyl-[acyl-carrier protein] + NADP+ <=> 3-Oxoacyl-[acyl-carrier protein] + NADPH + H+ (R02767, EC 1.1.1.100). Catalysed by 3-oxoacyl-[acyl-carrier protein] reductase: T8T21_02600, fabG, T8T21_06235.
  (3R)-3-Hydroxyacyl-[acyl-carrier protein] <=> trans-2,3-Dehydroacyl-[acyl-carrier protein]. (3R)-3-Hydroxyacyl-[acyl-carrier protein] <=> trans-2,3-Dehydroacyl-[acyl-carrier protein] + H2O (R10208, EC 4.2.1.59). Catalysed by 3-hydroxyacyl-[acyl-carrier protein] dehydratase / trans-2-decenoyl-[acyl-carrier protein] isomerase: fabA; 3-hydroxyacyl-[acyl-carrier-protein] dehydratase: fabZ.
  trans-2,3-Dehydroacyl-[acyl-carrier protein] <=> Acyl-[acyl-carrier protein]. Acyl-[acyl-carrier protein] + NAD+ <=> trans-2,3-Dehydroacyl-[acyl-carrier protein] + NADH + H+ (R01403, EC 1.3.1.9). Catalysed by enoyl-[acyl-carrier protein] reductase I: T8T21_15535, fabI.
  trans-2,3-Dehydroacyl-[acyl-carrier protein] <=> Acyl-[acyl-carrier protein]. Acyl-[acyl-carrier protein] + NADP+ <=> trans-2,3-Dehydroacyl-[acyl-carrier protein] + NADPH + H+ (R01404, EC 1.3.1.10). Catalysed by enoyl-[acyl-carrier protein] reductase I: T8T21_15535, fabI.
  Hexadecanoyl-[acp] + Malonyl-[acyl-carrier protein] => 3-Oxostearoyl-[acp]. Hexadecanoyl-[acp] + Malonyl-[acyl-carrier protein] <=> 3-Oxostearoyl-[acp] + Acyl-carrier protein + CO2 (R07762, EC 2.3.1.179, 2.3.1.41). Catalysed by 3-oxoacyl-[acyl-carrier-protein] synthase I: fabB; 3-oxoacyl-[acyl-carrier-protein] synthase II: fabF.
  3-Oxostearoyl-[acp] <=> (3R)-3-Hydroxyoctadecanoyl-[acyl-carrier protein]. 3-Oxostearoyl-[acp] + NADPH + H+ <=> (3R)-3-Hydroxyoctadecanoyl-[acyl-carrier protein] + NADP+ (R07763, EC 1.1.1.100). Catalysed by 3-oxoacyl-[acyl-carrier protein] reductase: T8T21_02600, fabG, T8T21_06235.
  (3R)-3-Hydroxyoctadecanoyl-[acyl-carrier protein] <=> (2E)-Octadecenoyl-[acp]. (3R)-3-Hydroxyoctadecanoyl-[acyl-carrier protein] <=> (2E)-Octadecenoyl-[acp] + H2O (R07764, EC 2.3.1.-, 4.2.1.-). Catalysed by 3-hydroxyacyl-[acyl-carrier-protein] dehydratase: fabZ.
  (2E)-Octadecenoyl-[acp] <=> Octadecanoyl-[acyl-carrier protein]. (2E)-Octadecenoyl-[acp] + NADH + H+ <=> Octadecanoyl-[acyl-carrier protein] + NAD+ (R07765, EC 1.3.1.9). Catalysed by enoyl-[acyl-carrier protein] reductase I: T8T21_15535, fabI.
  trans-Dec-2-enoyl-[acp] <=> cis-Dec-3-enoyl-[acp] (R07639, EC 5.3.3.14). Catalysed by 3-hydroxyacyl-[acyl-carrier protein] dehydratase / trans-2-decenoyl-[acyl-carrier protein] isomerase: fabA.
  Long-chain fatty acid => Long-chain acyl-CoA. ATP + Long-chain fatty acid + CoA <=> AMP + Diphosphate + Long-chain acyl-CoA (R00390, EC 6.2.1.3). Catalysed by long-chain-fatty-acid---CoA ligase: T8T21_09990.

## Other genes on the map
  T8T21_02760: acyl carrier protein [K02078]
  T8T21_05210: acyl carrier protein [K02078]

The pathway described above: Fatty acid biosynthesis - Limimaricola variabilis
KEGG pathway lvr00061
Class: Metabolism > Lipid metabolism

## Modules complete in this genome
  beta-Oxidation, acyl-CoA synthesis (M00086)
  Fatty acid biosynthesis, initiation (M00082)
  Fatty acid biosynthesis, elongation (M00083)
